Organism: Setaria viridis
Source: MapMan bin assignment (PLAZA 5.0)

Genes assigned to this bin (1):
- LOC117856675 (uncharacterized LOC117856675)

MapMan bin: Protein biosynthesis > translation initiation > Pre-Initiation Complex (PIC) module > eIF3 mRNA-to-PIC binding complex > component eIF3l
Identifier: 17.4.1.3.12
Parent bin: Protein biosynthesis > translation initiation > Pre-Initiation Complex (PIC) module > eIF3 mRNA-to-PIC binding complex
